A KEGG organism pathway
Organism: Deinococcus wulumuqiensis (Prokaryotes > Bacteria > Deinococcota > Deinococcus)
The steps and any description are KEGG's general ones. This genome's genes are matched to them by orthology.

## Genes
  DVJ83_08445: cystine ABC transporter substrate-binding protein [K02424]
  rpoD (DVJ83_06710): RNA polymerase sigma factor RpoD [K03086]

The pathway described above: Flagellar assembly - Deinococcus wulumuqiensis
KEGG pathway dwu02040
Class: Cellular Processes > Cell motility
